methylerythritol phosphate pathway II

Organism: Phaseolus vulgaris
Source: CommonbeanCyc enzyme list, placed on PMN pathways by enzyme name (computationally predicted pathway/genome database)

Identifier: PWY-7560
Synonyms: nonmevalonate isopentenyl diphosphate biosynthesis; methylerythritol phosphate degradation; MEP degradation; deoxyxylulose phosphate pathway; DOXP pathway; Rohmer pathway; isopentenyl diphosphate biosynthesis -- mevalonate-independent; nonmevalonate isoprenoid pathway; MEP pathway
Pathway class: Methylerythritol Phosphate Pathways
Linked pathways: pyruvate -> Glycolysis; D-glyceraldehyde 3-phosphate -> Glycolysis; 3-methylbut-3-en-1-yl diphosphate -> geranyl diphosphate biosynthesis -> Polyprenyl Biosynthesis
Evidence in the reference record: computational

Summary (from the reference record of this pathway):
General Background The biosynthesis of isopentenyl diphosphate (IPP) can occur via two distinct routes: the mevalonate pathway I (MVA pathway) and the methylerythritol phosphate pathway I (MEP pathway, this pathway) [PMID 11078528]. In the former, IPP is synthesized from the condensation of three acetyl-CoA molecules; in the MEP pathway IPP is synthesized via the condensation of pyruvate and D-glyceraldehyde 3-phosphate. For many years, the MVA pathway was considered to be the sole source of IPP in all living organisms. However, several inconsistencies led to the discovery of the MEP pathway in bacteria and plants. In plants the MVA pathway is located in the cytosol whilst the MEP pathway is found in plastids. The MEP pathway is present in most eubacteria, unicellular green algae, the chloroplasts of phototrophic organisms and some unicellular eukaryotes related to photosynthetic phyla, such as the Plasmodium parasites [PMID 15473867]. About This Pathway Isopentenyl diphosphate (IPP) and its isomer dimethylallyl diphosphate (DMAPP) are the fundamental units in isoprenoid biosynthesis. Both are produced from D-glyceraldehyde 3-phosphate and pyruvate via this pathway. D-glyceraldehyde-3-phosphate and pyruvate are initially combined to yield 1-deoxy-D-xylulose 5-phosphate (DOXP). DOXP is then rearranged and reduced to generate the pathway's namesake compound, 2-C-methyl-D-erythritol 4-phosphate (MEP). Interestingly, two rather different enzymes, that share no sequence homology, are able to catalyze this reaction - the DXR enzymes, and the DRL (DXR-like) enzymes [PMID 20660776]. In the third reaction MEP is converted into 4-(cytidine 5'-diphospho)-2-C-methyl-D-erythritol, which is subsequently phosphorylated at the 2 position hydroxy group, yielding 2-phospho-4-(cytidine 5'-diphospho)-2-C-methyl-D-erythritol. This product is then converted into 2-C-methyl-D-erythritol-2,4-cyclodiphosphate. Subsequently, it is reduced to generate 1-hydroxy-2-methyl-2-(E)-butenyl 4-diphosphate [PMID 12198182]. This diphosphate compound is converted by a single enzyme into a 5-6:1 ratio of IPP and DMAPP in the final step. In Escherichia coli this ratio is subsequently adjusted to 3:7 by isopentenyl diphosphate isomerase. IPP and DMAPP serve as the basic building blocks of polyisoprenoid biosynthesis. The difference between this pathway variant and the bacterial variant described in methylerythritol phosphate pathway I is the conversion of 1-hydroxy-2-methyl-2-(E)-butenyl 4-diphosphate to 2-C-methyl-D-erythritol-2,4-cyclodiphosphate. In this variant, that enzyme utilizes ferredoxin as the electron donor (EC 1.17.7.1, (E)-4-hydroxy-3-methylbut-2-enyl-diphosphate synthase (ferredoxin)), while in the other variant the enzyme utilizes flavodoxin (EC-1.17.7.b). This pathway, which is not present in humans, is involved in production of phosphate-containing antigens recognized by γ-δ T lymphocytes [PMID 11675382].

Reactions in order:
1. H+ + pyruvate + D-glyceraldehyde 3-phosphate => 1-deoxy-D-xylulose 5-phosphate + CO2 (EC 2.2.1.7; DXS-RXN)
   enzyme: 1-deoxy-D-xylulose-5-phosphate synthase, encoded by Phvul.003G148900, Phvul.003G099600, Phvul.003G287900, Phvul.003G287800, Phvul.009G095900, Phvul.006G159900
2. 1-deoxy-D-xylulose 5-phosphate + NADPH + H+ => 2-C-methyl-D-erythritol 4-phosphate + NADP+ (EC 1.1.1.267; DXPREDISOM-RXN)
   enzyme: 1-deoxy-D-xylulose 5-phosphate reductoisomerase, encoded by Phvul.003G148900, Phvul.003G200300, Phvul.010G023000
3. H+ + 2-C-methyl-D-erythritol 4-phosphate + CTP => 4-(cytidine 5'-diphospho)-2-C-methyl-D-erythritol + diphosphate (EC 2.7.7.60; 2.7.7.60-RXN)
   enzyme: 2-C-methyl-D-erythritol 4-phosphate cytidylyltransferase, encoded by Phvul.003G090900
4. 4-(cytidine 5'-diphospho)-2-C-methyl-D-erythritol + ATP => H+ + 2-phospho-4-(cytidine 5'-diphospho)-2-C-methyl-D-erythritol + ADP (EC 2.7.1.148; 2.7.1.148-RXN)
   enzyme: 4-(cytidine 5'-diphospho)-2-C-methyl-D-erythritol kinase, encoded by Phvul.006G019500
5. 2-phospho-4-(cytidine 5'-diphospho)-2-C-methyl-D-erythritol => 2-C-methyl-D-erythritol-2,4-cyclodiphosphate + CMP (EC 4.6.1.12; RXN0-302)
   enzyme: 2-C-methyl-D-erythritol 2,4-cyclodiphosphate synthase, encoded by Phvul.002G159900
6. 2-C-methyl-D-erythritol-2,4-cyclodiphosphate + 2 reduced ferredoxin [iron-sulfur] cluster + H+ => (E)-4-hydroxy-3-methylbut-2-en-1-yl diphosphate + 2 oxidized ferredoxin [iron-sulfur] cluster + H2O (EC 1.17.7.1; RXN0-882)
   enzyme: 4-hydroxy-3-methylbut-2-en-1-yl diphosphate synthase, encoded by Phvul.005G135800
7. (E)-4-hydroxy-3-methylbut-2-en-1-yl diphosphate + 2 reduced ferredoxin [iron-sulfur] cluster + 2 H+ => 3-methylbut-3-en-1-yl diphosphate + 2 oxidized ferredoxin [iron-sulfur] cluster + H2O (EC 1.17.7.4; ISPH2-RXN)
   enzyme: isopentenyl-diphosphate:NAD(P)+ oxidoreductase, encoded by Phvul.011G047900
8. 3-methylbut-3-en-1-yl diphosphate <=> prenyl diphosphate (EC 5.3.3.2; IPPISOM-RXN)
   enzyme: isopentenyl-diphosphate Delta-isomerase, encoded by Phvul.008G054025, Phvul.006G018900
9. (E)-4-hydroxy-3-methylbut-2-en-1-yl diphosphate + 2 reduced ferredoxin [iron-sulfur] cluster + 2 H+ => prenyl diphosphate + 2 oxidized ferredoxin [iron-sulfur] cluster + H2O (EC 1.17.7.4; RXN0-884)
   enzyme: dimethylallyl-diphosphate:NAD(P)+ oxidoreductase, encoded by Phvul.011G047900
   follows step 6

Genes (15): Phvul.003G148900, Phvul.003G099600, Phvul.003G287900, Phvul.003G287800, Phvul.009G095900, Phvul.006G159900, Phvul.003G200300, Phvul.010G023000, Phvul.003G090900, Phvul.006G019500, Phvul.002G159900, Phvul.005G135800, Phvul.011G047900, Phvul.008G054025, Phvul.006G018900
